Regulon: LOC106324949 targets
Species: Brassica oleracea
Database: PlantRegMap

Genes with the motif in their promoter (1093):
LOC106292170, LOC106292194, LOC106292297, LOC106292322, LOC106292437, LOC106292469, LOC106292524, LOC106292531, LOC106292544, LOC106292656, LOC106292680, LOC106292702, LOC106292779, LOC106292821, LOC106292953, LOC106293013, LOC106293075, LOC106293114, LOC106293122, LOC106293169, LOC106293176, LOC106293404, LOC106293442, LOC106293492, LOC106293513,
LOC106293569, LOC106293614, LOC106293659, LOC106293805, LOC106293810, LOC106293817, LOC106293820, LOC106293844, LOC106293863, LOC106293892, LOC106293898, LOC106293906, LOC106293977, LOC106294003, LOC106294007, LOC106294154, LOC106294175, LOC106294245, LOC106294269, LOC106294447, LOC106294467, LOC106294485, LOC106294509, LOC106294566, LOC106294585,
LOC106294656, LOC106294685, LOC106294700, LOC106294702, LOC106294703, LOC106294708, LOC106294715, LOC106294728, LOC106294749, LOC106294797, LOC106294908, LOC106294926, LOC106294953, LOC106295042, LOC106295109, LOC106295261, LOC106295343, LOC106295375, LOC106295380, LOC106295459, LOC106295499, LOC106295500, LOC106295679, LOC106295713, LOC106295889,
LOC106295924, LOC106295927, LOC106295937, LOC106295967, LOC106296047, LOC106296085, LOC106296089, LOC106296097, LOC106296108, LOC106296235, LOC106296265, LOC106296266, LOC106296331, LOC106296377, LOC106296378, LOC106296380, LOC106296385, LOC106296407, LOC106296412, LOC106296428, LOC106296440, LOC106296457, LOC106296536, LOC106296556, LOC106296684,
LOC106296700, LOC106296763, LOC106296781, LOC106296798, LOC106296914, LOC106297077, LOC106297080, LOC106297111, LOC106297301, LOC106297331, LOC106297351, LOC106297381, LOC106297490, LOC106297609, LOC106297618, LOC106297734, LOC106297865, LOC106297877, LOC106297901, LOC106297905, LOC106297911, LOC106297960, LOC106297968, LOC106298042, LOC106298046,
LOC106298115, LOC106298152, LOC106298216, LOC106298221, LOC106298268, LOC106298441, LOC106298590, LOC106298651, LOC106298774, LOC106298811, LOC106298944, LOC106299080, LOC106299089, LOC106299095, LOC106299101, LOC106299219, LOC106299240, LOC106299277, LOC106299310, LOC106299385, LOC106299403, LOC106299468, LOC106299531, LOC106299601, LOC106299639,
LOC106299662, LOC106299678, LOC106299797, LOC106299803, LOC106299866, LOC106299949, LOC106299993, LOC106300079, LOC106300294, LOC106300341, LOC106300347, LOC106300400, LOC106300440, LOC106300449, LOC106300458, LOC106300492, LOC106300510, LOC106300598, LOC106300639, LOC106300659, LOC106300671, LOC106300702, LOC106300736, LOC106300774, LOC106300783,
LOC106300806, LOC106300872, LOC106300951, LOC106301038, LOC106301083, LOC106301195, LOC106301206, LOC106301223, LOC106301237, LOC106301257, LOC106301284, LOC106301336, LOC106301430, LOC106301453, LOC106301458, LOC106301466, LOC106301481, LOC106301498, LOC106301538, LOC106301595, LOC106301726, LOC106301729, LOC106302018, LOC106302107, LOC106302116,
LOC106302162, LOC106302182, LOC106302192, LOC106302199, LOC106302356, LOC106302358, LOC106302474, LOC106302564, LOC106302730, LOC106302746, LOC106302754, LOC106302835, LOC106302874, LOC106302953, LOC106302971, LOC106303011, LOC106303039, LOC106303054, LOC106303096, LOC106303166, LOC106303167, LOC106303318, LOC106303368, LOC106303376, LOC106303385,
LOC106303392, LOC106303395, LOC106303441, LOC106303469, LOC106303498, LOC106303532, LOC106303553, LOC106303568, LOC106303581, LOC106303648, LOC106303729, LOC106303736, LOC106303795, LOC106303824, LOC106303874, LOC106303878, LOC106304035, LOC106304215, LOC106304264, LOC106304284, LOC106304471, LOC106304579, LOC106304598, LOC106304599, LOC106304611,
LOC106304634, LOC106304766, LOC106304818, LOC106304857, LOC106305050, LOC106305099, LOC106305112, LOC106305116, LOC106305191, LOC106305433, LOC106305439, LOC106305463, LOC106305464, LOC106305485, LOC106305498, LOC106305510, LOC106305593, LOC106305595, LOC106305636, LOC106305640, LOC106305690, LOC106305703, LOC106305718, LOC106305723, LOC106305740,
LOC106305745, LOC106305788, LOC106305817, LOC106305825, LOC106306006, LOC106306043, LOC106306059, LOC106306060, LOC106306084, LOC106306088, LOC106306150, LOC106306155, LOC106306157, LOC106306209, LOC106306238, LOC106306252, LOC106306290, LOC106306294, LOC106306364, LOC106306443, LOC106306458, LOC106306547, LOC106306623, LOC106306650, LOC106306656,
LOC106306737, LOC106306783, LOC106306808, LOC106306835, LOC106306846, LOC106306860, LOC106306990, LOC106307020, LOC106307053, LOC106307061, LOC106307074, LOC106307116, LOC106307117, LOC106307130, LOC106307135, LOC106307137, LOC106307151, LOC106307162, LOC106307224, LOC106307244, LOC106307252, LOC106307258, LOC106307262, LOC106307311, LOC106307350,
LOC106307445, LOC106307485, LOC106307545, LOC106307570, LOC106307579, LOC106307630, LOC106307632, LOC106307643, LOC106307684, LOC106307715, LOC106307759, LOC106307776, LOC106307778, LOC106307781, LOC106307798, LOC106307819, LOC106307830, LOC106307843, LOC106307925, LOC106307928, LOC106308020, LOC106308098, LOC106308126, LOC106308131, LOC106308139,
LOC106308194, LOC106308200, LOC106308310, LOC106308314, LOC106308315, LOC106308375, LOC106308396, LOC106308397, LOC106308398, LOC106308539, LOC106308545, LOC106308566, LOC106308672, LOC106308688, LOC106308702, LOC106308780, LOC106308868, LOC106308912, LOC106308929, LOC106308953, LOC106309024, LOC106309126, LOC106309173, LOC106309174, LOC106309262,
LOC106309369, LOC106309388, LOC106309530, LOC106309567, LOC106309681, LOC106309700, LOC106309710, LOC106309779, LOC106309860, LOC106310015, LOC106310135, LOC106310150, LOC106310236, LOC106310237, LOC106310333, LOC106310391, LOC106310445, LOC106310447, LOC106310563, LOC106310751, LOC106310828, LOC106310830, LOC106310837, LOC106310839, LOC106310856,
LOC106310857, LOC106310945, LOC106310953, LOC106310984, LOC106311124, LOC106311144, LOC106311170, LOC106311328, LOC106311341, LOC106311357, LOC106311390, LOC106311392, LOC106311414, LOC106311426, LOC106311455, LOC106311461, LOC106311519, LOC106311555, LOC106311593, LOC106311693, LOC106311743, LOC106311766, LOC106311800, LOC106311841, LOC106311920,
LOC106312024, LOC106312078, LOC106312081, LOC106312146, LOC106312200, LOC106312248, LOC106312381, LOC106312488, LOC106312546, LOC106312561, LOC106312659, LOC106312660, LOC106312678, LOC106312747, LOC106312767, LOC106312785, LOC106312795, LOC106312799, LOC106312801, LOC106312865, LOC106312950, LOC106313140, LOC106313201, LOC106313236, LOC106313245,
LOC106313280, LOC106313290, LOC106313316, LOC106313526, LOC106313542, LOC106313567, LOC106313629, LOC106313738, LOC106313783, LOC106313805, LOC106313836, LOC106313888, LOC106313934, LOC106314059, LOC106314233, LOC106314237, LOC106314254, LOC106314255, LOC106314285, LOC106314286, LOC106314307, LOC106314330, LOC106314387, LOC106314388, LOC106314574,
LOC106314579, LOC106314674, LOC106314706, LOC106314837, LOC106314926, LOC106314949, LOC106315061, LOC106315081, LOC106315129, LOC106315185, LOC106315313, LOC106315318, LOC106315342, LOC106315372, LOC106315373, LOC106315468, LOC106315531, LOC106315639, LOC106315702, LOC106315758, LOC106315787, LOC106315839, LOC106316020, LOC106316081, LOC106316179,
LOC106316233, LOC106316248, LOC106316259, LOC106316331, LOC106316393, LOC106316412, LOC106316434, LOC106316545, LOC106316559, LOC106316720, LOC106316779, LOC106316826, LOC106316883, LOC106316894, LOC106316943, LOC106317019, LOC106317036, LOC106317060, LOC106317291, LOC106317301, LOC106317302, LOC106317317, LOC106317366, LOC106317396, LOC106317457,
LOC106317461, LOC106317482, LOC106317559, LOC106317877, LOC106317985, LOC106318037, LOC106318078, LOC106318154, LOC106318193, LOC106318198, LOC106318208, LOC106318312, LOC106318350, LOC106318481, LOC106318492, LOC106318512, LOC106318513, LOC106318516, LOC106318525, LOC106318526, LOC106318539, LOC106318551, LOC106318604, LOC106318606, LOC106318624,
LOC106318653, LOC106318666, LOC106318747, LOC106318810, LOC106318922, LOC106318976, LOC106319008, LOC106319040, LOC106319054, LOC106319065, LOC106319088, LOC106319096, LOC106319222, LOC106319389, LOC106319443, LOC106319479, LOC106319499, LOC106319545, LOC106319598, LOC106319611, LOC106319614, LOC106319699, LOC106319737, LOC106319838, LOC106319864,
LOC106319866, LOC106319934, LOC106319936, LOC106319993, LOC106320006, LOC106320017, LOC106320077, LOC106320251, LOC106320384, LOC106320602, LOC106320733, LOC106320792, LOC106320799, LOC106321182, LOC106321279, LOC106321358, LOC106321367, LOC106321410, LOC106321488, LOC106321567, LOC106321707, LOC106321764, LOC106321860, LOC106322045, LOC106322077,
LOC106322364, LOC106322473, LOC106322498, LOC106322500, LOC106322576, LOC106322583, LOC106322594, LOC106322601, LOC106322643, LOC106322650, LOC106322651, LOC106322702, LOC106322738, LOC106322764, LOC106322845, LOC106322887, LOC106322914, LOC106322929, LOC106322942, LOC106322956, LOC106323024, LOC106323109, LOC106323163, LOC106323259, LOC106323358,
LOC106323437, LOC106323441, LOC106323446, LOC106323466, LOC106323529, LOC106323536, LOC106323556, LOC106323661, LOC106323678, LOC106323823, LOC106323829, LOC106323831, LOC106323894, LOC106323938, LOC106323950, LOC106323970, LOC106324034, LOC106324047, LOC106324203, LOC106324228, LOC106324249, LOC106324397, LOC106324408, LOC106324409, LOC106324432,
LOC106324435, LOC106324477, LOC106324534, LOC106324555, LOC106324610, LOC106324771, LOC106324776, LOC106324790, LOC106324793, LOC106324795, LOC106324894, LOC106324913, LOC106325003, LOC106325053, LOC106325089, LOC106325148, LOC106325212, LOC106325370, LOC106325408, LOC106325499, LOC106325523, LOC106325591, LOC106325663, LOC106325664, LOC106325757,
LOC106325851, LOC106325855, LOC106325906, LOC106325923, LOC106325960, LOC106326014, LOC106326032, LOC106326052, LOC106326067, LOC106326079, LOC106326149, LOC106326156, LOC106326224, LOC106326230, LOC106326251, LOC106326307, LOC106326415, LOC106326455, LOC106326503, LOC106326579, LOC106326663, LOC106326686, LOC106326691, LOC106326795, LOC106326827,
LOC106326871, LOC106326930, LOC106326932, LOC106326961, LOC106326967, LOC106326997, LOC106327014, LOC106327034, LOC106327094, LOC106327149, LOC106327191, LOC106327284, LOC106327288, LOC106327290, LOC106327355, LOC106327445, LOC106327494, LOC106327495, LOC106327533, LOC106327561, LOC106327682, LOC106327748, LOC106327752, LOC106327783, LOC106327788,
LOC106327790, LOC106327810, LOC106327870, LOC106327879, LOC106327896, LOC106328028, LOC106328039, LOC106328058, LOC106328121, LOC106328122, LOC106328177, LOC106328216, LOC106328320, LOC106328321, LOC106328345, LOC106328380, LOC106328484, LOC106328518, LOC106328542, LOC106328550, LOC106328559, LOC106328564, LOC106328649, LOC106328650, LOC106328699,
LOC106328725, LOC106328818, LOC106328845, LOC106328895, LOC106328920, LOC106329022, LOC106329194, LOC106329203, LOC106329294, LOC106329320, LOC106329345, LOC106329354, LOC106329417, LOC106329536, LOC106329544, LOC106329637, LOC106329652, LOC106329741, LOC106329797, LOC106329836, LOC106329844, LOC106329874, LOC106329926, LOC106329953, LOC106330067,
LOC106330116, LOC106330222, LOC106330292, LOC106330320, LOC106330361, LOC106330366, LOC106330452, LOC106330510, LOC106330517, LOC106330646, LOC106330748, LOC106330753, LOC106330758, LOC106330806, LOC106330821, LOC106330828, LOC106330871, LOC106330956, LOC106330966, LOC106331042, LOC106331058, LOC106331064, LOC106331073, LOC106331121, LOC106331139,
LOC106331243, LOC106331375, LOC106331397, LOC106331411, LOC106331421, LOC106331509, LOC106331511, LOC106331528, LOC106331563, LOC106331665, LOC106331668, LOC106331721, LOC106331723, LOC106331777, LOC106331847, LOC106331890, LOC106332097, LOC106332115, LOC106332159, LOC106332245, LOC106332250, LOC106332281, LOC106332358, LOC106332435, LOC106332531,
LOC106332608, LOC106332636, LOC106332689, LOC106332711, LOC106332737, LOC106332786, LOC106332861, LOC106332866, LOC106332868, LOC106332879, LOC106332974, LOC106333019, LOC106333034, LOC106333076, LOC106333088, LOC106333152, LOC106333164, LOC106333207, LOC106333260, LOC106333407, LOC106333569, LOC106333726, LOC106333783, LOC106333905, LOC106334012,
LOC106334118, LOC106334131, LOC106334140, LOC106334198, LOC106334215, LOC106334317, LOC106334363, LOC106334451, LOC106334465, LOC106334538, LOC106334666, LOC106334695, LOC106334738, LOC106334784, LOC106334891, LOC106334942, LOC106334962, LOC106334997, LOC106335008, LOC106335044, LOC106335072, LOC106335129, LOC106335260, LOC106335282, LOC106335289,
LOC106335317, LOC106335320, LOC106335324, LOC106335369, LOC106335436, LOC106335448, LOC106335494, LOC106335518, LOC106335543, LOC106335621, LOC106335641, LOC106335671, LOC106335690, LOC106335741, LOC106335822, LOC106335885, LOC106335937, LOC106335954, LOC106335972, LOC106336008, LOC106336023, LOC106336092, LOC106336118, LOC106336206, LOC106336219,
LOC106336297, LOC106336301, LOC106336357, LOC106336478, LOC106336529, LOC106336562, LOC106336565, LOC106336593, LOC106336632, LOC106336639, LOC106336682, LOC106336740, LOC106336869, LOC106336900, LOC106336991, LOC106337042, LOC106337048, LOC106337081, LOC106337118, LOC106337127, LOC106337161, LOC106337166, LOC106337232, LOC106337253, LOC106337338,
LOC106337346, LOC106337354, LOC106337365, LOC106337377, LOC106337402, LOC106337454, LOC106337484, LOC106337528, LOC106337544, LOC106337587, LOC106337609, LOC106337618, LOC106337620, LOC106337658, LOC106337675, LOC106337685, LOC106337798, LOC106337862, LOC106337995, LOC106338022, LOC106338339, LOC106338341, LOC106338421, LOC106338492, LOC106338527,
LOC106338569, LOC106338596, LOC106338737, LOC106338785, LOC106338789, LOC106339004, LOC106339023, LOC106339249, LOC106339284, LOC106339285, LOC106339501, LOC106339548, LOC106339573, LOC106339574, LOC106339606, LOC106339644, LOC106339761, LOC106339763, LOC106339799, LOC106339847, LOC106340025, LOC106340089, LOC106340173, LOC106340221, LOC106340226,
LOC106340343, LOC106340440, LOC106340455, LOC106340501, LOC106340517, LOC106340560, LOC106340573, LOC106340618, LOC106340650, LOC106340660, LOC106340665, LOC106340713, LOC106340722, LOC106340760, LOC106340818, LOC106340855, LOC106340870, LOC106340881, LOC106341084, LOC106341142, LOC106341215, LOC106341381, LOC106341449, LOC106341455, LOC106341535,
LOC106341540, LOC106341639, LOC106341747, LOC106341752, LOC106341757, LOC106341818, LOC106341906, LOC106341907, LOC106341977, LOC106341982, LOC106341990, LOC106341995, LOC106342010, LOC106342026, LOC106342153, LOC106342166, LOC106342167, LOC106342231, LOC106342314, LOC106342321, LOC106342377, LOC106342397, LOC106342398, LOC106342414, LOC106342451,
LOC106342466, LOC106342504, LOC106342516, LOC106342525, LOC106342575, LOC106342634, LOC106342700, LOC106342748, LOC106342791, LOC106342808, LOC106342880, LOC106342937, LOC106342966, LOC106342968, LOC106342981, LOC106343064, LOC106343073, LOC106343156, LOC106343280, LOC106343283, LOC106343300, LOC106343324, LOC106343366, LOC106343371, LOC106343389,
LOC106343398, LOC106343473, LOC106343493, LOC106343612, LOC106343626, LOC106343681, LOC106343732, LOC106343812, LOC106343892, LOC106343920, LOC106343926, LOC106344009, LOC106344016, LOC106344053, LOC106344108, LOC106344129, LOC106344135, LOC106344232, LOC106344250, LOC106344276, LOC106344288, LOC106344347, LOC106344520, LOC106344529, LOC106344658,
LOC106344835, LOC106344873, LOC106344875, LOC106344915, LOC106344993, LOC106345006, LOC106345027, orf113a, orf135, TRNAC-GCA, TRNAK-UUU, TRNAM-CAU, TRNAN-GUU, TRNAP-AGG, TRNAR-CCU, TRNAS-GCU, TRNAS-UGA, trnS
